L-methionine biosynthesis via de novo pathway in Hymenobacter lapidarius

Class: Amino-acid biosynthesis. Proteins placed by automatic annotation (unreviewed entries).

Sub-pathway: L-homoserine from L-aspartate
Step 1 of 3: aspartate kinase (EC 2.7.2.4). Genes: BEN47_00605 (A0A1G1TA89)
  L-aspartate + ATP = 4-phospho-L-aspartate + ADP [RHEA:23776]
Step 2 of 3: aspartate-semialdehyde dehydrogenase (EC 1.2.1.11). Genes: asd (BEN47_18745, A0A1G1SUB3)
  L-aspartate 4-semialdehyde + phosphate + NADP(+) = 4-phospho-L-aspartate + NADPH + H(+) [RHEA:24284]
Step 3 of 3: homoserine dehydrogenase (EC 1.1.1.3). Genes: BEN47_15085 (A0A1G1T3A7)
  L-homoserine + NADP(+) = L-aspartate 4-semialdehyde + NADPH + H(+) [RHEA:15761]

Sub-pathway: L-methionine from L-homocysteine (MetH route)
Step 1 of 1: methionine synthase (EC 2.1.1.13). Genes: BEN47_17555 (A0A1G1SXF4)
  (6S)-5-methyl-5,6,7,8-tetrahydrofolate + L-homocysteine = (6S)-5,6,7,8-tetrahydrofolate + L-methionine [RHEA:11172]

Sub-pathway: O-acetyl-L-homoserine from L-homoserine
Step 1 of 1: homoserine O-acetyltransferase (EC 2.3.1.31). Genes: metXA (BEN47_15090, A0A1G1T3A6)
  L-homoserine + acetyl-CoA = O-acetyl-L-homoserine + CoA [RHEA:13701]
